Pathway: Necroptosis - Natator depressus (flatback sea turtle)
KEGG pathway nds04217
Organism: Natator depressus (flatback sea turtle) (Eukaryotes > Animals > Reptiles > Testudines)
Genes are placed on KEGG's reference pathway by orthology. The organism may not use every step.
Only part of this genome's gene assignments is listed here.
Class: Cellular Processes > Cell growth and death

Necroptosis is a programmed form of necrosis. It can be initiated by different stimuli, such as tumor necrosis factor (TNF), TNF-related apoptosis-inducing ligand (TRAIL), Fas ligand (FasL), interferon (IFN), LPS, viral DNA or RNA, DNA-damage agent and requires the kinase activity of receptor-interacting protein 1 (RIPK1) and RIPK3. Its execution involves ROS generation, calcium overload, the opening of the mitochondrial permeability transition pore, mitochondrial fission, inflammatory response and chromatinolysis. Necroptosis participates in many pathogenesis of diseases, including neurological diseases, retinal disorders, acute kidney injury, inflammatory diseases and microbial infections.

Interactions and regulation (reference wiring, genes placed by orthology)
- TNF activates TNFRSF1A.
- TNFRSF1A activates TRADD.
- TRADD binds TRAF2/TRAF5 and 141982656 [RIPK1].
- TRAF2/TRAF5 binds the complex of BIRC2/XIAP + RNF31.
- The complex of BIRC2/XIAP + RNF31 inhibits 141982656 [RIPK1] by ubiquitination.
- TNFSF10 activates 141978269 [TNFRSF10A_B].
- 141978269 [TNFRSF10A_B] activates 141982656 [RIPK1].
- RNF31 binds BIRC2/XIAP and SPATA2L/SPATA2.
- The complex of VDAC1/VDAC2/VDAC3 + PPID binds SLC25A31 group (SLC25A31, SLC25A4, SLC25A5, SLC25A6).
- FASLG activates FAS.
- IFNG/141987967 [IFNA]/141987979 [IFNA] activates IFNAR1 group (IFNAR1, IFNAR2, IFNGR1, IFNGR2).
- IFNAR1 group activates JAK1 group (JAK1, JAK2, JAK3, TYK2).
- JAK1 group activates STAT1 group (STAT1, STAT2, STAT3, STAT4, STAT6, 141978397 [STAT5B]).
- STAT1 group induces expression of EIF2AK2 and 141982656 [RIPK1].
- 141982656 [RIPK1] indirectly inhibits SLC25A31 group.
- EIF2AK2 activates 141982656 [RIPK1].
- 141982656 [RIPK1] activates RIPK3 by phosphorylation.
- RIPK3 activates CYBB.
- RIPK3 activates CAMK2B group (CAMK2B, CAMK2D, CAMK2G, CAMK2A), GLUD1/141991824 [GLUD1_2], GLUL/142000043 [glnA], PYGB/PYGL/PYGM and MLKL by phosphorylation.
- RIPK3 indirectly activates Calcium cation.
- RIPK3 indirectly activates SMPD1 and MAPK10/MAPK8/MAPK9.
- CYBB activates CAMK2B group.
- CAMK2B group indirectly activates the complex of SLC25A31 group + VDAC1/VDAC2/VDAC3 + PPID.
- MAPK10/MAPK8/MAPK9 indirectly inhibits 141996829 [FTH1].
- Calcium cation activates 141989761 [PLA2G4]/141990086 [PLA2G4] and CAPN11 group (CAPN11, CAPN1, CAPN12, CAPN2).
- SQSTM1 activates 141982656 [RIPK1].
- TNFAIP3 inhibits RIPK3.
- PARP1 activates Calcium cation.
- CAPN11 group activates BID.
- BID activates 141976718 [BAX].
- 141976718 [BAX] activates AIFM1.
- TLR3 activates TICAM1.
- TICAM1 activates RIPK3.
- BCL2 inhibits 141976718 [BAX].
- H2AZ1 binds AIFM1.
- CHMP2A group (CHMP2A, CHMP4C, CHMP6, CHMP1B, CHMP1A, CHMP5, CHMP7) binds MLKL.
- MLKL activates TRPM7.

Genes
- GLUD1 (141990914): glutamate dehydrogenase (NAD(P)+) [K00261; EC 1.4.1.3]
- 141991824: glutamate dehydrogenase (NAD(P)+) [K00261; EC 1.4.1.3]
- 141996829: ferritin heavy chain A-like [K00522; EC 1.16.3.1]
- PYGB (141985580): glycogen phosphorylase [K00688; EC 2.4.1.1]
- PYGL (141989629): glycogen phosphorylase [K00688; EC 2.4.1.1]
- PYGM (141990615): glycogen phosphorylase [K00688; EC 2.4.1.1]
- CAPN11 (141985183): calpain-1 [K01367; EC 3.4.22.52]
- CAPN1 (141990584): calpain-1 [K01367; EC 3.4.22.52]
- GLUL (141992240): glutamine synthetase [K01915; EC 6.3.1.2]
- 142000043: glutamine synthetase [K01915; EC 6.3.1.2]
- 141976718: apoptosis regulator BAX [K02159]
- BCL2 (141982677): apoptosis regulator Bcl-2 [K02161]
- FADD (141990035): FAS-associated death domain protein [K02373]
- 141982656: receptor-interacting serine/threonine-protein kinase 1 [K02861; EC 2.7.11.1]
- TNF (141998265): tumor necrosis factor superfamily, member 2 [K03156]
- TNFRSF1A (142000543): tumor necrosis factor receptor superfamily member 1A [K03158]
- TRADD (141996493): tumor necrosis factor receptor type 1-associated DEATH domain protein [K03171]
- TRAF2 (141999857): TNF receptor-associated factor 2 [K03173; EC 2.3.2.27]
- CAPN12 (141976775): calpain-2 [K03853; EC 3.4.22.53]
- CAPN2 (141985257): calpain-2 [K03853; EC 3.4.22.53]
- FASLG (141992824): tumor necrosis factor ligand superfamily member 6 [K04389]
- FAS (141991649): tumor necrosis factor receptor superfamily member 6 [K04390]
- MAPK10 (141986243): mitogen-activated protein kinase 8/9/10 (c-Jun N-terminal kinase) [K04440; EC 2.7.11.24]
- MAPK8 (141990847): mitogen-activated protein kinase 8/9/10 (c-Jun N-terminal kinase) [K04440; EC 2.7.11.24]
- MAPK9 (141991920): mitogen-activated protein kinase 8/9/10 (c-Jun N-terminal kinase) [K04440; EC 2.7.11.24]
- JAK2 (141987711): Janus kinase 2 [K04447; EC 2.7.10.2]
- CAMK2B (141978260): calcium/calmodulin-dependent protein kinase (CaM kinase) II [K04515; EC 2.7.11.17]
- CAMK2D (141986352): calcium/calmodulin-dependent protein kinase (CaM kinase) II [K04515; EC 2.7.11.17]
- CAMK2G (141990814): calcium/calmodulin-dependent protein kinase (CaM kinase) II [K04515; EC 2.7.11.17]
- CAMK2A (141991896): calcium/calmodulin-dependent protein kinase (CaM kinase) II [K04515; EC 2.7.11.17]
- IFNG (141986758): interferon gamma [K04687]
- STAT3 (141978666): signal transducer and activator of transcription 3 [K04692]
- TNFSF10 (141993374): tumor necrosis factor ligand superfamily member 10 [K04721]
- 141978269: tumor necrosis factor receptor superfamily member 10A/B [K04722]
- CFLAR (141996120): CASP8 and FADD-like apoptosis regulator [K04724]
- XIAP (141993164): E3 ubiquitin-protein ligase XIAP [K04725; EC 2.3.2.27]
- BID (141977310): BH3 interacting domain death agonist [K04726]
- AIFM1 (141994178): apoptosis-inducing factor 1 [K04727; EC 1.-.-.-]
- TRPM7 (141995292): transient receptor potential cation channel subfamily M member 7 [K04982; EC 2.7.11.1]
- IFNAR1 (141997978): interferon receptor 1 [K05130]
- IFNAR2 (141998014): interferon receptor 2 [K05131]
- IFNGR1 (141984933): interferon gamma receptor 1 [K05132]
- IFNGR2 (141997967): interferon gamma receptor 2 [K05133]
- TLR3 (141986612): toll-like receptor 3 [K05401]
- 141987967: interferon beta-like [K05414]
- 141987979: interferon beta-like [K05414]
- TICAM1 (141977734): toll-like receptor adapter molecule 1 [K05842]
- VDAC1 (141991966): voltage-dependent anion channel protein 1 [K05862]
- SLC25A31 (141985829): solute carrier family 25 (mitochondrial adenine nucleotide translocator), member 4/5/6/31 [K05863]
- SLC25A4 (141986604): solute carrier family 25 (mitochondrial adenine nucleotide translocator), member 4/5/6/31 [K05863]
- SLC25A5 (141993625): solute carrier family 25 (mitochondrial adenine nucleotide translocator), member 4/5/6/31 [K05863]
- SLC25A6 (141995157): solute carrier family 25 (mitochondrial adenine nucleotide translocator), member 4/5/6/31 [K05863]
- PPID (141986515): peptidyl-prolyl isomerase D [K05864; EC 5.2.1.8]
- RIPK3 (141996981): receptor-interacting serine/threonine-protein kinase 3 [K08847; EC 2.7.11.1]
- MLKL (141996390): mixed lineage kinase domain-like [K08849; EC 2.7.11.1]
- TRAF5 (141984188): TNF receptor-associated factor 5 [K09849]
- TLR4 (141999759): toll-like receptor 4 [K10160]
- HMGB1 (141991086): high mobility group protein B1 [K10802]
- JAK1 (141992462): Janus kinase 1 [K11217; EC 2.7.10.2]
- JAK3 (141977809): Janus kinase 3 [K11218; EC 2.7.10.2]
- TYK2 (141974794): non-receptor tyrosine-protein kinase TYK2 [K11219; EC 2.7.10.2]
- STAT1 (141996074): signal transducer and activator of transcription 1 [K11220]
- STAT2 (141974964): signal transducer and activator of transcription 2 [K11221]
- STAT4 (141996076): signal transducer and activator of transcription 4 [K11222]
- 141978397: signal transducer and activator of transcription 5B [K11224]
- STAT6 (141974931): signal transducer and activator of transcription 6 [K11225]
- H2AZ1 (141986301): histone H2A.Z [K11251]
- TNFAIP3 (141984021): tumor necrosis factor, alpha-induced protein 3 [K11859; EC 3.4.19.12]
- RNF31 (141997551): E3 ubiquitin-protein ligase RNF31 [K11974; EC 2.3.2.31]
- CHMP2A (141976262): charged multivesicular body protein 2A [K12191]
- CHMP6 (141999086): charged multivesicular body protein 6 [K12195]
- CHMP1B (141993572): charged multivesicular body protein 1 [K12197]
- CHMP1A (141996700): charged multivesicular body protein 1 [K12197]
- CHMP5 (141982803): charged multivesicular body protein 5 [K12198]
- SMPD1 (141999299): sphingomyelin phosphodiesterase [K12350; EC 3.1.4.12]
- 141988754: apoptosis-associated speck-like protein containing a CARD [K12799]
- SQSTM1 (141991903): sequestosome 1 [K14381]
- VDAC2 (141990878): voltage-dependent anion channel protein 2 [K15040]
- VDAC3 (141978110): voltage-dependent anion channel protein 3 [K15041]
- CHMP7 (141978081): charged multivesicular body protein 7 [K15053]
- BIRC2 (141990192): baculoviral IAP repeat-containing protein 2/3 [K16060]
- EIF2AK2 (141985156): eukaryotic translation initiation factor 2-alpha kinase 2 [K16195; EC 2.7.11.1]
- 141989761: cytosolic phospholipase A2 beta-like [K16342; EC 3.1.1.4]
- 141990086: cytosolic phospholipase A2 epsilon-like [K16342; EC 3.1.1.4]
- 141976548: dynamin 1-like protein [K17065; EC 3.6.5.5]
- DNM1L (141977890): dynamin 1-like protein [K17065; EC 3.6.5.5]
- SPATA2L (141996695): spermatogenesis-associated protein 2 [K17595]
- SPATA2 (141997614): spermatogenesis-associated protein 2 [K17595]
- CYBB (141983277): NADPH oxidase 2 [K21421; EC 1.-.-.-]
- PARP1 (141985243): poly [ADP-ribose] polymerase 1 [K24070; EC 2.4.2.30]
- CHMP4C (141981342): charged multivesicular body protein 4C [K24782]
